# Sulfur relay system - Paragemmobacter aquarius
KEGG pathway geh04122
Organism: Paragemmobacter aquarius (Prokaryotes > Bacteria > Alphaproteobacteria > Paragemmobacter)
The steps and any description are KEGG's general ones. This genome's genes are matched to them by orthology.
Class: Genetic Information Processing > Folding, sorting and degradation

Interactions and regulation (reference wiring, genes placed by orthology)
* HYN69_08290 [iscS] activates HYN69_01640 [TST].
* HYN69_08290 [iscS] activates HYN69_11600 [tusA].
* moaD activates HYN69_16255 [MOCS2B].

Genes
* HYN69_08290: aminotransferase [K04487; EC 2.8.1.7]
* HYN69_01640: 3-mercaptopyruvate sulfurtransferase [K01011; EC 2.8.1.1, 2.8.1.2]
* HYN69_11600: hypothetical protein [K04085; EC 2.8.1.-]
* HYN69_09405: tRNA 2-thiouridine(34) synthase MnmA [K00566; EC 2.8.1.13]
* HYN69_16255: molybdenum cofactor biosynthesis protein MoaE [K03635; EC 2.8.1.12]
* HYN69_05735: GTP 3',8-cyclase MoaA [K03639; EC 4.1.99.22]
* moaD (HYN69_16260): molybdopterin converting factor subunit 1 [K03636]
* moaC (HYN69_07340): cyclic pyranopterin monophosphate synthase MoaC [K03637; EC 4.6.1.17]
* moaB (HYN69_02640): molybdenum cofactor biosynthesis protein B [K03638; EC 2.7.7.75]
